One subsystem of EMBL GEMs Dermabacter vaginalis AD1 86, a genome-scale metabolic model of Dermabacter vaginalis AD1 86: 4 reactions and 4 genes.
The model file names no subsystems; reactions are grouped by the subsystem or pathway that their identifiers have in BiGG, VMH, KEGG or MetaCyc, so a group may be only a fragment of its pathway.

1. Hydroxyacylglutathione hydrolase, EC 3.1.2.6
   H2O + (R)-S-Lactoylglutathione → Reduced glutathione + H+ + D-Lactate  (cytosol)
   Genes: WP_065248175.1

2. Lacaldehyde reductase (R-propane-1,2-diol forming), EC 1.1.1.77
   H+ + D-Lactaldehyde + Nicotinamide adenine dinucleotide - reduced ⇌ (R)-Propane-1,2-diol + Nicotinamide adenine dinucleotide  (cytosol)

3. Methylglyoxal synthase, EC 4.2.3.3
   Dihydroxyacetone phosphate → Methylglyoxal + Phosphate  (cytosol)
   Genes: WP_065248492.1 (can also be spontaneous)

4. Aldose reductase (methylglyoxal), EC 1.1.1.-
   H+ + Methylglyoxal + Nicotinamide adenine dinucleotide phosphate - reduced → Acetol + Nicotinamide adenine dinucleotide phosphate  (cytosol)
   Genes: WP_065247075.1 or WP_082991018.1

Genes: WP_065247075.1, WP_082991018.1, WP_065248175.1, WP_065248492.1

Subsystem: Methylglyoxal Metabolism